A KEGG organism pathway
Organism: Caldicellulosiruptor changbaiensis (Prokaryotes > Bacteria > other Bacillota > Caldicellulosiruptor)
Genes are placed on KEGG's reference pathway by orthology. The organism may not use every step.

## Genes
fliE (ELD05_03290): flagellar hook-basal body complex protein FliE [K02408]
fliF (ELD05_03295): flagellar M-ring protein FliF [K02409]
fliG (ELD05_03300): flagellar motor switch protein FliG [K02410]
ELD05_03305: ATPase [K02411]
ELD05_03315: flagellar export protein FliJ [K02413]
ELD05_03325: flagellar hook-length control protein FliK [K02414]
ELD05_03350: flagellar basal body-associated FliL family protein [K02415]
fliM (ELD05_03355): flagellar motor switch protein FliM [K02416]
fliY (ELD05_03360): flagellar motor switch phosphatase FliY [K02417]
ELD05_03370: hypothetical protein [K02418]
fliP (ELD05_03375): flagellar biosynthetic protein FliP [K02419]
fliQ (ELD05_03380): flagellar biosynthetic protein FliQ [K02420]
fliR (ELD05_03385): flagellar type III secretion system protein FliR [K02421]
flhA (ELD05_03395): flagellar biosynthesis protein FlhA [K02400]
flhB (ELD05_03390): flagellar biosynthesis protein FlhB [K02401]
flgB (ELD05_03280): flagellar basal body rod protein FlgB [K02387]
flgC (ELD05_03285): flagellar basal body rod protein FlgC [K02388]
ELD05_03330: flagellar hook capping protein [K02389]
ELD05_03340: flagellar hook protein FlgE [K02390]
flgF (ELD05_12090): flagellar basal-body rod protein FlgF [K02391]
flgG (ELD05_12085): flagellar basal-body rod protein FlgG [K02392]
ELD05_12080: flagellar biosynthesis protein FlgJ [K02395]
flgK (ELD05_08015): flagellar hook-associated protein FlgK [K02396]
flgL (ELD05_08010): flagellar hook-associated protein FlgL [K02397]
ELD05_07955: flagellin [K02406]
ELD05_07835: flagellar hook protein FliD [K02407]
fliS (ELD05_07830): flagellar export chaperone FliS [K02422]
ELD05_08815: flagellar motor protein [K02556]
ELD05_08810: flagellar motor protein MotB [K02557]
flgM (ELD05_08025): flagellar biosynthesis anti-sigma factor FlgM [K02398]
rpoD (ELD05_10505): RNA polymerase sigma factor RpoD [K03086]
ELD05_03440: FliA/WhiG family RNA polymerase sigma factor [K02405]

The pathway described above: Flagellar assembly - Caldicellulosiruptor changbaiensis
KEGG pathway ccha02040
Class: Cellular Processes > Cell motility
